MapMan bin: Vesicle trafficking > ER export trafficking > Coat protein II (COPII) coatomer machinery > coat protein complex > Sec23/24 cargo adaptor subcomplex
Species: Brassica napus
Database: MapMan bin assignment (PLAZA 5.0)
Identifier: 22.1.1.1.3
Parent bin: Vesicle trafficking > ER export trafficking > Coat protein II (COPII) coatomer machinery > coat protein complex
Child terms with annotated genes: Vesicle trafficking > ER export trafficking > Coat protein II (COPII) coatomer machinery > coat protein complex > Sec23/24 cargo adaptor subcomplex > component Sec23 (11); Vesicle trafficking > ER export trafficking > Coat protein II (COPII) coatomer machinery > coat protein complex > Sec23/24 cargo adaptor subcomplex > component Sec24 (9)

Vesicle trafficking > ER export trafficking > Coat protein II (COPII) coatomer machinery > coat protein complex > Sec23/24 cargo adaptor subcomplex > component Sec23 (11):
A04p07970, A06p47760, A08p24250, A08p36420, A09p58080, C03p77040, C04p17650, C04p41660, C07p26240, C08p01930, C08p41330

Vesicle trafficking > ER export trafficking > Coat protein II (COPII) coatomer machinery > coat protein complex > Sec23/24 cargo adaptor subcomplex > component Sec24 (9):
A01p05710 A03p35070 A05p41100 A06p22040 BNapus_Darmor_BZH_scaffold_109p00240 C01p06290 C03p42650 C03p69320 C05p60290
